FAD biosynthesis in Methanothrix harundinacea 6Ac

Class: Cofactor biosynthesis. Proteins placed by automatic annotation (unreviewed entries).

Sub-pathway: FAD from FMN
Step 1 of 1: FAD synthase (EC 2.7.7.2). Genes: ribL (Mhar_0860, G7WLC9)
  FMN + ATP + H(+) = FAD + diphosphate [RHEA:17237]
